Organism: Prunus persica

Inferred computationally, by protein orthology, from the curated rice pathway; names of forms and residue numbers follow that pathway's proteins.

Steps (the source gives no order; links and order are inferred where one step's product is used by another):

Reaction 1: Auxin efflux transport (plasma membrane)
Reaction: IAA(-) [cytosol] -> IAA(-) [periplasmic space]
Enzyme or catalyst: (PIN) Auxin efflux transporter [plasma membrane], auxin efflux transmembrane transporter activity
Where:
  IAA(-) = indole-3-acetate
  (PIN) Auxin efflux transporter = any of LOC18773846, LOC18770421, Homologues of PIN2, LOC18782068
  Homologues of PIN2 = any of PRUPE_1G071700, LOC18789692
Leads to: step 2

Reaction 2: Auxin influx transport (plasma membrane)
Reaction: IAA(-) [periplasmic space] -> IAA(-) [cytosol]
Enzyme or catalyst: Homologues of YSL15 [plasma membrane], iron-nicotianamine transmembrane transporter activity
Where:
  Homologues of YSL15 = any of LOC18784725, LOC18776435
Leads to: step 1

Participating genes (7): LOC18770421, LOC18773846, LOC18776435, LOC18782068, LOC18784725, LOC18789692, PRUPE_1G071700

These steps make up the pathway: Polar auxin transport
Plant Reactome R-PPE-8858053; GO: auxin polar transport (GO:0009926)

Part of: Auxin transport; Root gravitropism